Gut microbiome atlas model msp_0885: Fatty acid biosynthesis
Organism: unclassified Roseburia (metagenomic species pangenome msp_0885)
41 reactions.
The model file names no subsystems; reactions are grouped by the subsystem or pathway that their identifiers have in BiGG, VMH, KEGG or MetaCyc, so a group may be only a fragment of its pathway.

- ATP + Acetyl-CoA + H2CO3 ⇌ ADP + Phosphate + H+ + Malonyl-CoA in the cytosol. Acetyl-CoA:carbon-dioxide ligase (ADP-forming) (EC 6.4.1.2), no gene assigned.
- Malonyl-CoA + ACP ⇌ CoA + Malonyl-acyl-carrierprotein- in the cytosol. malonyl-ACP:[acyl-carrier-protein] transferase (EC 2.3.1.0, 2.3.1.39, 2.3.1.85, 2.3.1.86), no gene assigned.
- H+ + Octanoyl-ACP + Malonyl-acyl-carrierprotein- → CO2 + 3-oxodecanoyl-acp + ACP in the cytosol. Octanoyl-[acyl-carrier protein]:malonyl-[acyl-carrier-protein] (EC 2.3.1.41, 2.3.1.85, 2.3.1.86, 2.3.1.179, 2.3.1.180), no gene assigned.
- NADPH + H+ + 3-oxodecanoyl-acp → NADP + (R)-3-Hydroxydecanoyl-[acyl-carrier protein] in the cytosol. (3R)-3-Hydroxydecanoyl-[acyl-carrier-protein]:NADP+ oxidoreductase (EC 1.1.1.100, 2.3.1.85, 2.3.1.86), no gene assigned.
- (R)-3-Hydroxydecanoyl-[acyl-carrier protein] ⇌ H2O + (2E)-Decenoyl-[acp] in the cytosol. (3R)-3-Hydroxybutanoyl-[acyl-carrier-protein] hydro-lyase (EC 2.3.1.85, 2.3.1.86, 4.2.1.58, 4.2.1.60, 4.2.1.61), no gene assigned.
- NADH + H+ + (2E)-Decenoyl-[acp] → NAD + Decanoyl-ACP in the cytosol. Decanoyl-[acyl-carrier protein]:malonyl-CoA (EC 1.3.1.9, 2.3.1.86), no gene assigned.
- H+ + Decanoyl-ACP + Malonyl-acyl-carrierprotein- → CO2 + 3-oxododecanoyl-acp + ACP in the cytosol. Decanoyl-[acyl-carrier protein]:malonyl-[acyl-carrier-protein] (EC 2.3.1.41, 2.3.1.85, 2.3.1.86, 2.3.1.179, 2.3.1.180), no gene assigned.
- NADPH + H+ + 3-oxododecanoyl-acp → NADP + D-3-Hydroxydodecanoyl-[acp] in the cytosol. (3R)-3-Hydroxydodecanoyl-[acyl-carrier-protein]:NADP+ oxidoreductase (EC 1.1.1.100, 2.3.1.85, 2.3.1.86), no gene assigned.
- D-3-Hydroxydodecanoyl-[acp] ⇌ H2O + (2E)-Dodecenoyl-[acp] in the cytosol. (3R)-3-Hydroxybutanoyl-[acyl-carrier-protein] hydro-lyase (EC 2.3.1.85, 2.3.1.86, 4.2.1.58, 4.2.1.60, 4.2.1.61), no gene assigned.
- NADH + H+ + (2E)-Dodecenoyl-[acp] → NAD + Dodecanoyl-ACP in the cytosol. Dodecanoyl-[acyl-carrier protein]:malonyl-CoA (EC 1.3.1.9, 2.3.1.86), no gene assigned.
- H+ + Dodecanoyl-ACP + Malonyl-acyl-carrierprotein- → CO2 + 3-oxotetradecanoyl-acp + ACP in the cytosol. dodecanoyl-[acyl-carrier-protein]:malonyl-[acyl-carrier-protein] (EC 2.3.1.41, 2.3.1.85, 2.3.1.86, 2.3.1.179, 2.3.1.180), no gene assigned.
- NADPH + H+ + 3-oxotetradecanoyl-acp → NADP + HMA in the cytosol. (3R)-3-Hydroxytetradecanoyl-[acyl-carrier-protein]:NADP+ (EC 1.1.1.100, 2.3.1.85, 2.3.1.86), no gene assigned.
- HMA ⇌ H2O + (2E)-Tetradecenoyl-[acp] in the cytosol. (3R)-3-Hydroxypalmitoyl-[acyl-carrier-protein] hydro-lyase (EC 2.3.1.85, 2.3.1.86, 4.2.1.61), no gene assigned.
- NADH + H+ + (2E)-Tetradecenoyl-[acp] → NAD + Myristoyl-ACP in the cytosol. Tetradecanoyl-[acyl-carrier protein]:malonyl-CoA (EC 1.3.1.9, 2.3.1.86), no gene assigned.
- H+ + Myristoyl-ACP + Malonyl-acyl-carrierprotein- → CO2 + 3-oxohexadecanoyl-acp + ACP in the cytosol. Tetradecanoyl-[acyl-carrier protein]:malonyl-[acyl-carrier-protein] (EC 2.3.1.41, 2.3.1.85, 2.3.1.86, 2.3.1.179, 2.3.1.180), no gene assigned.
- NADPH + H+ + 3-oxohexadecanoyl-acp → NADP + R-3-hydroxypalmitoyl-acyl-carrierprotein- in the cytosol. (3R)-3-Hydroxypalmitoyl-[acyl-carrier-protein]:NADP+ oxidoreductase (EC 1.1.1.100, 2.3.1.85, 2.3.1.86), no gene assigned.
- R-3-hydroxypalmitoyl-acyl-carrierprotein- ⇌ H2O + (2E)-Hexadecenoyl-[acp] in the cytosol. (3R)-3-Hydroxypalmitoyl-[acyl-carrier-protein] hydro-lyase (EC 2.3.1.85, 2.3.1.86, 4.2.1.61), no gene assigned.
- NADH + H+ + (2E)-Hexadecenoyl-[acp] → NAD + hexadecanoyl-acp in the cytosol. Hexadecanoyl-[acyl-carrier protein]:malonyl-CoA (EC 1.3.1.9, 2.3.1.86), no gene assigned.
- NADPH + H+ + (2E)-Hexadecenoyl-[acp] → NADP + hexadecanoyl-acp in the cytosol. Hexadecanoyl-[acyl-carrier protein:malonyl-CoA (EC 1.3.1.10, 2.3.1.85), no gene assigned.
- NADPH + H+ + (2E)-Tetradecenoyl-[acp] → NADP + Myristoyl-ACP in the cytosol. Tetradecanoyl-[acyl-carrier protein]:malonyl-CoA (EC 1.3.1.10, 2.3.1.85), no gene assigned.
- NADPH + H+ + (2E)-Dodecenoyl-[acp] → NADP + Dodecanoyl-ACP in the cytosol. Dodecanoyl-[acyl-carrier protein]: malonyl-CoA (EC 1.3.1.10, 2.3.1.85), no gene assigned.
- NADPH + H+ + (2E)-Decenoyl-[acp] → NADP + Decanoyl-ACP in the cytosol. Decanoyl-[acyl-carrier protein]:malonyl-CoA (EC 1.3.1.10, 2.3.1.85), no gene assigned.
- H+ + Butyryl-ACP + Malonyl-acyl-carrierprotein- → CO2 + 3-Oxohexanoyl-[acp] + ACP in the cytosol. butyryl-[acyl-carrier protein]:malonyl-[acyl-carrier-protein] (EC 2.3.1.41, 2.3.1.85, 2.3.1.86, 2.3.1.179, 2.3.1.180), no gene assigned.
- NADPH + H+ + 3-Oxohexanoyl-[acp] → NADP + D-3-Hydroxyhexanoyl-[acp] in the cytosol. (3R)-3-Hydroxyhexanoyl-[acyl-carrier-protein]:NADP+ oxidoreductase (EC 1.1.1.100, 2.3.1.85, 2.3.1.86), no gene assigned.
- D-3-Hydroxyhexanoyl-[acp] ⇌ H2O + (2E)-Hexenoyl-[acp] in the cytosol. (3R)-3-Hydroxybutanoyl-[acyl-carrier-protein] hydro-lyase (EC 2.3.1.85, 2.3.1.86, 4.2.1.58), no gene assigned.
- NADH + H+ + (2E)-Hexenoyl-[acp] → NAD + Hexanoyl-ACP in the cytosol. Hexanoyl-[acyl-carrier protein]:malonyl-CoA (EC 1.3.1.9, 2.3.1.86), no gene assigned.
- H+ + Hexanoyl-ACP + Malonyl-acyl-carrierprotein- → CO2 + 3-oxooctanoyl-acp + ACP in the cytosol. hexanoyl-[acyl-carrier protein]:malonyl-[acyl-carrier-protein] (EC 2.3.1.41, 2.3.1.85, 2.3.1.86, 2.3.1.179, 2.3.1.180), no gene assigned.
- NADPH + H+ + 3-oxooctanoyl-acp → NADP + (R)-3-Hydroxyoctanoyl-[acyl-carrier protein] in the cytosol. (3R)-3-Hydroxyoctanoyl-[acyl-carrier-protein]:NADP+ oxidoreductase (EC 1.1.1.100, 2.3.1.85, 2.3.1.86), no gene assigned.
- (R)-3-Hydroxyoctanoyl-[acyl-carrier protein] ⇌ H2O + (2E)-Octenoyl-[acp] in the cytosol. (3R)-3-Hydroxybutanoyl-[acyl-carrier-protein] hydro-lyase (EC 2.3.1.85, 2.3.1.86, 4.2.1.58, 4.2.1.59, 4.2.1.61), no gene assigned.
- NADH + H+ + (2E)-Octenoyl-[acp] → NAD + Octanoyl-ACP in the cytosol. Octanoyl-[acyl-carrier protein]:malonyl-CoA (EC 1.3.1.9, 2.3.1.86), no gene assigned.
- NADPH + H+ + (2E)-Octenoyl-[acp] → NADP + Octanoyl-ACP in the cytosol. Octanoyl-[acyl-carrier protein]:malonyl-CoA (EC 1.3.1.10, 2.3.1.85), no gene assigned.
- NADPH + H+ + (2E)-Hexenoyl-[acp] → NADP + Hexanoyl-ACP in the cytosol. Hexanoyl-[acyl-carrier protein]:oxoacyl- and enoyl-reducing and (EC 1.3.1.10, 2.3.1.85), no gene assigned.
- H+ + Malonyl-acyl-carrierprotein- + Acetyl-ACP → CO2 + Acetoacetyl-ACP + ACP in the cytosol. Acyl-[acyl-carrier-protein]:malonyl-[acyl-carrier-protein] (EC 2.3.1.41, 2.3.1.85, 2.3.1.86, 2.3.1.179, 2.3.1.180), no gene assigned.
- NADP + (R)-3-Hydroxybutanoyl-[acyl-carrier protein] ⇌ NADPH + H+ + Acetoacetyl-ACP in the cytosol. (3R)-3-Hydroxybutanoyl-[acyl-carrier protein]:NADP+ oxidoreductase (EC 1.1.1.100, 2.3.1.85, 2.3.1.86), no gene assigned.
- ATP + CoA + H+ + Palmitate → PPi + AMP + Palmitoyl-CoA in the cytosol. Palmitate:CoA ligase (AMP-forming) (EC 6.2.1.3), no gene assigned.
- (R)-3-Hydroxybutanoyl-[acyl-carrier protein] ⇌ H2O + But-2-enoyl-[acyl-carrier protein] in the cytosol. (3R)-3-Hydroxybutanoyl-[acyl-carrier-protein] hydro-lyase (EC 4.2.1.58), no gene assigned.
- NADH + H+ + But-2-enoyl-[acyl-carrier protein] → NAD + Butyryl-ACP in the cytosol. Butyryl-[acyl-carrier protein]:malonyl-CoA (EC 1.3.1.9, 2.3.1.86), no gene assigned.
- NADPH + H+ + But-2-enoyl-[acyl-carrier protein] → NADP + Butyryl-ACP in the cytosol. Butyryl-[acyl-carrier protein]:malonyl-CoA (EC 1.3.1.10), no gene assigned.
- NADPH + H+ + 3-Oxostearoyl-[acp] → NADP + 3-Hydroxystearoyl-[acp] in the cytosol. 3oxoacyl-acp reductase (c18:0) (EC 1.1.1.100), no gene assigned.
- H2O + (2E)-Octadecenoyl-[acp] → 3-Hydroxystearoyl-[acp] in the cytosol. 3hydroxyacyl-acp dehydratase (c18:0) (EC 4.2.1.-), no gene assigned.
- NADH + H+ + (2E)-Octadecenoyl-[acp] → NAD + Stearoyl-[acyl-carrier protein] in the cytosol. rxn07579 (EC 1.3.1.-), no gene assigned.